# Secondary metabolism > terpenoids > carotenoid biosynthesis > xanthophylls > carotenoid hydroxylase activities > carotenoid beta-ring hydroxylase (LUT5)

Organism: Zea mays
Source: MapMan bin assignment (PLAZA 5.0)

Genes assigned to this bin (1):
- LOC103627895 (protein LUTEIN DEFICIENT 5, chloroplastic)

Identifier: 9.1.6.2.1.2
Parent bin: Secondary metabolism > terpenoids > carotenoid biosynthesis > xanthophylls > carotenoid hydroxylase activities
